Coenzyme metabolism > iron-sulfur cluster assembly machinery > mitochondrial ISC system > transfer phase
Triticum dicoccoides, MapMan bin assignment (PLAZA 5.0)

Identifier: 7.11.2.2
Parent bin: Coenzyme metabolism > iron-sulfur cluster assembly machinery > mitochondrial ISC system
Child terms with annotated genes: Coenzyme metabolism > iron-sulfur cluster assembly machinery > mitochondrial ISC system > transfer phase > scaffold protein (ISC-A) (2); Coenzyme metabolism > iron-sulfur cluster assembly machinery > mitochondrial ISC system > transfer phase > scaffold protein (NFU4/5) (2); Coenzyme metabolism > iron-sulfur cluster assembly machinery > mitochondrial ISC system > transfer phase > assembly factor (INDL) (2); Coenzyme metabolism > iron-sulfur cluster assembly machinery > mitochondrial ISC system > transfer phase > assembly factor (IBA57) (1); Coenzyme metabolism > iron-sulfur cluster assembly machinery > mitochondrial ISC system > transfer phase > chaperone (HSCA) (6); Coenzyme metabolism > iron-sulfur cluster assembly machinery > mitochondrial ISC system > transfer phase > chaperone (HSCB) (2)

Coenzyme metabolism > iron-sulfur cluster assembly machinery > mitochondrial ISC system > transfer phase > scaffold protein (ISC-A) (2):
- TRIDC4AG040690
- TRIDC4BG008510

Coenzyme metabolism > iron-sulfur cluster assembly machinery > mitochondrial ISC system > transfer phase > scaffold protein (NFU4/5) (2):
LOC119326740, TRIDC1AG016760

Coenzyme metabolism > iron-sulfur cluster assembly machinery > mitochondrial ISC system > transfer phase > assembly factor (INDL) (2):
LOC119295020, TRIDC4AG038640

Coenzyme metabolism > iron-sulfur cluster assembly machinery > mitochondrial ISC system > transfer phase > assembly factor (IBA57) (1):
TRIDC4AG061700

Coenzyme metabolism > iron-sulfur cluster assembly machinery > mitochondrial ISC system > transfer phase > chaperone (HSCA) (6):
LOC119302058, LOC119283451, LOC119292369, LOC119277058, TRIDC5BG044380, LOC119269065

Coenzyme metabolism > iron-sulfur cluster assembly machinery > mitochondrial ISC system > transfer phase > chaperone (HSCB) (2):
TRIDC7AG027020 LOC119337964
